# bacterium BFN5

Carbohydrate-active enzymes of this genome, by CAZy family (locus or protein name [GenBank protein]).
Taxonomy ID: 2717699
Lineage: cellular organisms; Bacteria; unclassified Bacteria
Glycoside Hydrolases (GH) in 23 proteins; GlycosylTransferases (GT) in 55 proteins; Carbohydrate Esterases (CE) in 10 proteins; Carbohydrate-Binding Modules (CBM) in 5 proteins

GH18 (7): HA075_01300 [QJW48859.1]; HA075_15940 [QJW47164.1]; HA075_21540 [QJW48079.1]; HA075_01285 [QJW48858.1]; HA075_15965 [QJW47165.1]; HA075_07620 [QJW45733.1]; HA075_07775 [QJW45758.1]
GH23 (5): HA075_21900 [QJW49271.1]; HA075_12960 [QJW46656.1]; HA075_07810 [QJW45765.1]; HA075_07955 [QJW45790.1]; HA075_12935 [QJW46652.1]
GH25 (1): HA075_16885 [QJW47311.1]
GH73 (1): HA075_26360 [QJW48809.1]
GH126 (2): HA075_21265 (fragment) [QJW48037.1]; HA075_21260 [QJW48036.1]
GHnc (1): HA075_16660 [QJW47272.1]
GT1 (2): HA075_09555 [QJW46068.1]; HA075_09440 [QJW46051.1]
GT2 (14): HA075_13585 [QJW46766.1]; HA075_16710 [QJW49169.1]; HA075_20650 [QJW47937.1]; HA075_21255 [QJW48035.1]; HA075_24280 (fragment) [QJW48507.1]; HA075_21130 [QJW48013.1]; HA075_13680 [QJW46781.1]; HA075_25360 (fragment) [QJW48674.1]; HA075_11195 [QJW46346.1]; HA075_03345 [QJW44956.1]; HA075_03170 [QJW44927.1]; HA075_08525 [QJW45892.1]; HA075_08360 [QJW45860.1]; HA075_11260 [QJW46356.1]
GT2+GT2 (2): HA075_14855 [QJW46982.1]; HA075_14860 [QJW46983.1]
GT4 (3): HA075_11005 [QJW49039.1]; HA075_21330 (fragment) [QJW48047.1]; HA075_10945 [QJW49036.1]
GT5 (4): HA075_04715 (GlgA) [QJW45211.1]; HA075_04765 (GlgA) [QJW45221.1]; HA075_04680 (GlgA) [QJW45205.1]; HA075_04800 (GlgA) [QJW45227.1]
GT9 (1): HA075_16200 [QJW47207.1]
GT19 (2): HA075_18600 (LpxB) [QJW49207.1]; HA075_18595 (LpxB) (fragment) [QJW49208.1]
GT26 (2): HA075_03185 [QJW48896.1]; HA075_03330 [QJW48899.1]
GT28 (5): HA075_20770 [QJW47959.1]; HA075_07890 [QJW45779.1]; HA075_07875 [QJW45776.1]; HA075_12050 (MurG) [QJW46497.1]; HA075_12065 (MurG) [QJW46500.1]
GT30 (2): HA075_18585 [QJW47598.1]; HA075_18610 [QJW47601.1]
GT35 (6): HA075_04780 [QJW48916.1]; HA075_04675 [QJW48914.1]; HA075_04700 [QJW48915.1]; HA075_04805 [QJW48917.1]; HA075_04710 [QJW45210.1]; HA075_04770 [QJW45222.1]
GT51 (5): HA075_21000 [QJW47990.1]; HA075_03190 [QJW44930.1]; HA075_04000 [QJW45083.1]; HA075_03540 [QJW44992.1]; HA075_03325 [QJW44953.1]
GT119 (6): HA075_12055 (SpovE) (fragment) [QJW46498.1]; HA075_12060 (SpovE) [QJW46499.1]; HA075_18400 [QJW47566.1]; HA075_05120 (RodA) [QJW45278.1]; HA075_15795 [QJW47139.1]; HA075_15800 [QJW47140.1]
GT121 (1): HA075_25245 [QJW48656.1]
CE4 (6): HA075_26400 (fragment) [QJW48817.1]; HA075_22875 (fragment) [QJW48294.1]; HA075_23320 [QJW48365.1]; HA075_26405 (fragment) [QJW48818.1]; HA075_03320 [QJW44952.1]; HA075_03195 [QJW44931.1]
CE4+CE4 (1): HA075_22765 (fragment) [QJW48273.1]
CE9 (2): HA075_22855 (fragment) [QJW48290.1]; HA075_22825 (fragment) [QJW48284.1]
CE11 (1): HA075_23295 (LpxC) [QJW48361.1]
CBM34+GH13+GH77 (2): HA075_04670 [QJW48913.1]; HA075_04810 [QJW48918.1]
CBM48+GH13 (2): HA075_04695 (GlgB) [QJW45208.1]; HA075_04785 (GlgB) [QJW45224.1]
CBM50+CBM50 (1): HA075_26390 [QJW48815.1]